L-homocysteine biosynthesis in Chitinophaga caeni

Class: Amino-acid biosynthesis. Proteins placed by automatic annotation (unreviewed entries).

Sub-pathway: L-homocysteine from S-adenosyl-L-homocysteine
Step 1 of 1: adenosylhomocysteinase (EC 3.13.2.1). Genes: ahcY (COR50_12485, A0A291QV56)
  S-adenosyl-L-homocysteine + H2O = L-homocysteine + adenosine [RHEA:21708]
